Organism: Rodentibacter rarus. Proteins placed by automatic annotation (unreviewed entries).

Sub-pathway: UDP-N-acetyl-alpha-D-glucosamine from N-acetyl-alpha-D-glucosamine 1-phosphate
Step 1 of 1: UDP-N-acetylglucosamine diphosphorylase (EC 2.7.7.23); glucosamine-1-phosphate N-acetyltransferase (EC 2.3.1.157). Genes: glmU (BKK50_11070, A0A1V3IEI7)
  N-acetyl-alpha-D-glucosamine 1-phosphate + UTP + H(+) = UDP-N-acetyl-alpha-D-glucosamine + diphosphate [RHEA:13509]
  alpha-D-glucosamine 1-phosphate + acetyl-CoA = N-acetyl-alpha-D-glucosamine 1-phosphate + CoA + H(+) [RHEA:13725]

Pathway: UDP-N-acetyl-alpha-D-glucosamine biosynthesis (nucleotide-sugar biosynthesis) in Rodentibacter rarus.
